One subsystem of ecModel_batch_curated (Yeast-Species-GEMs, ec_Lachancea_fermentati_GEM), a genome-scale metabolic model of Lachancea fermentati: 5 reactions and 9 genes.

reaction | equation | compartment | EC | gene rule | PMID
adenylate cyclase | ATP -> 3',5'-cyclic AMP + diphosphate | cytoplasm | 4.6.1.1 | A0A1G4M7A5_LACFM | -
D-fructose transport | D-fructose [extracellular] + H+ [extracellular] -> D-fructose [cytoplasm] + H+ [cytoplasm] | several | - | A0A1G4MC24_LACFM or A0A1G4MC24_LACFM or Lachancea_fermentati@Seq_2144 or Lachancea_fermentati@Seq_470 or A0A1G4MC24_LACFM or A0A1G4MBI6_LACFM | -
D-galactose transport | D-galactose [extracellular] + H+ [extracellular] -> D-galactose [cytoplasm] + H+ [cytoplasm] | several | - | A0A1G4MJH5_LACFM or A0A1G4MC24_LACFM or A0A1G4MC24_LACFM or Lachancea_fermentati@Seq_2144 or Lachancea_fermentati@Seq_470 or A0A1G4MC24_LACFM or A0A1G4MBI6_LACFM | -
D-mannose transport | D-mannose [extracellular] + H+ [extracellular] -> D-mannose [cytoplasm] + H+ [cytoplasm] | several | - | A0A1G4MC24_LACFM or A0A1G4MC24_LACFM or Lachancea_fermentati@Seq_2144 or Lachancea_fermentati@Seq_470 or A0A1G4MC24_LACFM or A0A1G4MBI6_LACFM | -
glucose transport | D-glucose [extracellular] -> D-glucose [cytoplasm] | several | - | A0A1G4MJH5_LACFM or A0A1G4MC24_LACFM or A0A1G4MC24_LACFM or Lachancea_fermentati@Seq_2144 or A0A1G4M9Y0_LACFM or A0A1G4MGH3_LACFM or A0A1G4MF12_LACFM or Lachancea_fermentati@Seq_470 or A0A1G4MC24_LACFM or A0A1G4MBI6_LACFM | -

Genes: A0A1G4M7A5_LACFM, A0A1G4MC24_LACFM, Lachancea_fermentati@Seq_2144, Lachancea_fermentati@Seq_470, A0A1G4MBI6_LACFM, A0A1G4MJH5_LACFM, A0A1G4M9Y0_LACFM, A0A1G4MGH3_LACFM, A0A1G4MF12_LACFM

Subsystem: Meiosis - yeast